Alpha-ribazole biosynthesis in Acetivibrio clariflavus DSM 19732

Class: Nucleoside biosynthesis. Proteins placed by automatic annotation (unreviewed entries).

Sub-pathway: alpha-ribazole from 5,6-dimethylbenzimidazole
Step 1 of 2: nicotinate-nucleotide--dimethylbenzimidazole phosphoribosyltransferase (EC 2.4.2.21). Genes: cobT (Clocl_0785, G8LVD1)
  5,6-dimethylbenzimidazole + nicotinate beta-D-ribonucleotide = alpha-ribazole 5'-phosphate + nicotinate + H(+) [RHEA:11196]
